# Benzoate degradation - Streptomyces endophytica
KEGG pathway seng00362
Organism: Streptomyces endophytica (Prokaryotes > Bacteria > Actinomycetota > Streptomyces)
Projected from a reference pathway through KEGG orthologs, so not all of it need apply to this organism.
Class: Metabolism > Xenobiotics biodegradation and metabolism

Reactions
* 2-Oxo-2,3-dihydrofuran-5-acetate => 3-Oxoadipate. 2-Oxo-2,3-dihydrofuran-5-acetate + H2O <=> 3-Oxoadipate (R02991, EC 3.1.1.24). Catalysed by 3-oxoadipate enol-lactonase / 4-carboxymuconolactone decarboxylase: pcaD (OJ254_29600).
* Cyclohexane-1-carboxylate => trans-4-Hydroxycyclohexanecarboxylate. Cyclohexane-1-carboxylate + 2 Reduced ferredoxin + Oxygen + 2 H+ <=> trans-4-Hydroxycyclohexanecarboxylate + 2 Oxidized ferredoxin + H2O (R13327, EC 1.14.15.40). Catalysed by 3-phenylpropionate/trans-cinnamate dioxygenase ferredoxin reductase component: OJ254_17565.
* 2-Hydroxymuconate <=> gamma-Oxalocrotonate (R03966, EC 5.3.2.6). Catalysed by 4-oxalocrotonate tautomerase: OJ254_29300.
* 3-Oxoadipyl-CoA => Succinyl-CoA + Acetyl-CoA. Succinyl-CoA + Acetyl-CoA <=> CoA + 3-Oxoadipyl-CoA (R00829, EC 2.3.1.16). Catalysed by acetyl-CoA acyltransferase: OJ254_16460, OJ254_30050.
* 3,4-Dihydroxybenzoate => 3-Carboxy-cis,cis-muconate. 3,4-Dihydroxybenzoate + Oxygen <=> 3-Carboxy-cis,cis-muconate (R01631, EC 1.13.11.3). Catalysed by protocatechuate 3,4-dioxygenase, alpha subunit: pcaG (OJ254_29610).
* 3-Carboxy-cis,cis-muconate => 2-Carboxy-2,5-dihydro-5-oxofuran-2-acetate. 2-Carboxy-2,5-dihydro-5-oxofuran-2-acetate <=> 3-Carboxy-cis,cis-muconate (R03307, EC 5.5.1.2). Catalysed by 3-carboxy-cis,cis-muconate cycloisomerase: OJ254_29605.
* 2-Carboxy-2,5-dihydro-5-oxofuran-2-acetate <=> 2-Oxo-2,3-dihydrofuran-5-acetate. 2-Carboxy-2,5-dihydro-5-oxofuran-2-acetate <=> 2-Oxo-2,3-dihydrofuran-5-acetate + CO2 (R03470, EC 4.1.1.44). Catalysed by 3-oxoadipate enol-lactonase / 4-carboxymuconolactone decarboxylase: pcaD.
* 4-Hydroxybenzoate <=> 3,4-Dihydroxybenzoate. 4-Hydroxybenzoate + Oxygen + NADPH + H+ <=> 3,4-Dihydroxybenzoate + NADP+ + H2O (R01298, EC 1.14.13.2). Catalysed by p-hydroxybenzoate 3-monooxygenase: OJ254_21875, OJ254_29595.
* 3-Hydroxypimeloyl-CoA => 3-Oxopimeloyl-CoA. 3-Hydroxypimeloyl-CoA + NAD+ <=> 3-Oxopimeloyl-CoA + NADH + H+ (R05305, EC 1.1.1.35). Catalysed by 3-hydroxyacyl-CoA dehydrogenase / enoyl-CoA hydratase / 3-hydroxybutyryl-CoA epimerase: OJ254_27565.
* 3-Oxopimeloyl-CoA => Glutaryl-CoA. 3-Oxopimeloyl-CoA + CoA <=> Glutaryl-CoA + Acetyl-CoA (R05586, EC 2.3.1.16). Catalysed by acetyl-CoA acyltransferase: OJ254_16460, OJ254_30050.
* Glutaryl-CoA => Crotonoyl-CoA. Glutaryl-CoA + Electron-transferring flavoprotein <=> Crotonoyl-CoA + Reduced electron-transferring flavoprotein + CO2 (R02488, EC 1.3.8.6). Catalysed by glutaryl-CoA dehydrogenase: OJ254_19385, OJ254_26785.
* Crotonoyl-CoA => (S)-3-Hydroxybutanoyl-CoA. (S)-3-Hydroxybutanoyl-CoA <=> Crotonoyl-CoA + H2O (R03026, EC 4.2.1.17). Catalysed by enoyl-CoA hydratase: OJ254_02360; 3-hydroxyacyl-CoA dehydrogenase / enoyl-CoA hydratase / 3-hydroxybutyryl-CoA epimerase: OJ254_27565.
* (S)-3-Hydroxybutanoyl-CoA => Acetoacetyl-CoA. (S)-3-Hydroxybutanoyl-CoA + NADP+ <=> Acetoacetyl-CoA + NADPH + H+ (R01976, EC 1.1.1.157). Catalysed by 3-hydroxybutyryl-CoA dehydrogenase: OJ254_20495, OJ254_28075.
* Acetoacetyl-CoA => Acetyl-CoA. 2 Acetyl-CoA <=> CoA + Acetoacetyl-CoA (R00238, EC 2.3.1.16, 2.3.1.9). Catalysed by acetyl-CoA C-acetyltransferase: OJ254_16460, OJ254_02650, OJ254_12925, OJ254_22310, OJ254_27570; acetyl-CoA acyltransferase: OJ254_16460, OJ254_30050.
* 3-Hydroxybenzoate => 2,5-Dihydroxybenzoate. 3-Hydroxybenzoate + Oxygen + NADH + H+ <=> 2,5-Dihydroxybenzoate + NAD+ + H2O (R02589, EC 1.14.13.24). Catalysed by 3-hydroxybenzoate 6-monooxygenase: OJ254_01920.
